Pentose phosphate pathway in Halogeometricum borinquense DSM 11551

Genome GCF_000172995.2 (Euryarchaeota); 1 of 8 orthologous groups present.

- RpiA, Ribose 5-phosphate isomerase A (COG0120; EC 5.3.1.6): HBOR_RS00210 (WP_006055444.1, 228 aa)
Not found in this genome: Zwf (COG0364), Pgl (COG0363), Gnd (COG0362), Rpe (COG0036), RpiB (COG0698), TktA (COG0021), TalB (COG0176)
